Organism: Rhodoferax aquaticus. Proteins placed by automatic annotation (unreviewed entries).

Other members. Genes: EXZ61_02315 (A0A515EKB7)

Pathway: bacterial cellulose biosynthesis (glycan metabolism) in Rhodoferax aquaticus.
